Starch and sucrose metabolism - Pestalotiopsis fici
KEGG pathway pfy00500
Organism: Pestalotiopsis fici (Eukaryotes > Fungi > Ascomycetes > Sordariomycetes)
The steps and any description are KEGG's general ones. This genome's genes are matched to them by orthology.
Class: Metabolism > Carbohydrate metabolism

Glycogen biosynthesis, glucose-1P => glycogen/starch (module M00854, complete in this genome)
1) D-Glucose 1-phosphate => UDP-glucose. UTP + D-Glucose 1-phosphate <=> Diphosphate + UDP-glucose (R00289, EC 2.7.7.9). Catalysed by UTP--glucose-1-phosphate uridylyltransferase: PFICI_01797.
2) UDP-glucose => Amylose. UDP-glucose + Amylose <=> UDP + Amylose (R00292, EC 2.4.1.11). Catalysed by glycogen synthase: PFICI_10952; glycogenin: PFICI_07572.
3) From the substrate of step 1: D-Glucose 1-phosphate => ADP-glucose. Reaction R00948. No gene is listed for this step.
4) ADP-glucose => Amylose. Reaction R02421. No gene is listed for this step.
5) Amylose <=> Starch (R02110, EC 2.4.1.18). Catalysed by 1,4-alpha-glucan branching enzyme: PFICI_09332.

Glycogen degradation, glycogen => glucose-6P (module M00855, complete in this genome)
1) Starch => D-Glucose 1-phosphate. Starch + Orthophosphate <=> Amylose + D-Glucose 1-phosphate (R02111, EC 2.4.1.1). Catalysed by glycogen phosphorylase: PFICI_04278; glycogen debranching enzyme: PFICI_00843.
2) D-Glucose 1-phosphate <=> D-Glucose 6-phosphate (R08639, EC 5.4.2.2). Catalysed by phosphoglucomutase: PFICI_00748.

Further reactions
D-Glucose => D-Glucose 6-phosphate. ATP + D-Glucose <=> ADP + D-Glucose 6-phosphate (R00299, EC 2.7.1.1). Catalysed by hexokinase: PFICI_01110, PFICI_09877, PFICI_14289.
alpha,alpha-Trehalose => D-Glucose. alpha,alpha-Trehalose + H2O <=> 2 D-Glucose (R00010, EC 3.2.1.28). Catalysed by alpha,alpha-trehalase: PFICI_01155, PFICI_13043.
D-Glucose 6-phosphate <=> D-Fructose 6-phosphate (R00771, EC 5.3.1.9). Catalysed by glucose-6-phosphate isomerase: PFICI_04738.
UDP-glucose + D-Glucose 6-phosphate => alpha,alpha'-Trehalose 6-phosphate. UDP-glucose + alpha-D-Glucose 6-phosphate <=> UDP + alpha,alpha'-Trehalose 6-phosphate (R02737, EC 2.4.1.15). Catalysed by trehalose 6-phosphate synthase: PFICI_03488; trehalose 6-phosphate synthase/phosphatase: PFICI_12547.
alpha,alpha'-Trehalose 6-phosphate => alpha,alpha-Trehalose. alpha,alpha'-Trehalose 6-phosphate + H2O <=> alpha,alpha-Trehalose + Orthophosphate (R02778, EC 3.1.3.12). Catalysed by trehalose 6-phosphate synthase/phosphatase: PFICI_12547.
Cellulose => Cellobiose. Cellulose + H2O <=> Cellulose + Cellobiose (R02886, EC 3.2.1.91). Catalysed by cellulose 1,4-beta-cellobiosidase: PFICI_00505, PFICI_03279, PFICI_10273, PFICI_13247; cellulose 1,4-beta-cellobiosidase: PFICI_01472, PFICI_04518, PFICI_06427, PFICI_10731.
Cellobiose => D-Glucose. Cellobiose + H2O <=> 2 D-Glucose (R00306, EC 3.2.1.21). Catalysed by beta-glucosidase: PFICI_14520; beta-glucosidase: PFICI_00082, PFICI_00752, PFICI_00779, PFICI_02681, PFICI_03070, PFICI_03341, PFICI_03389, PFICI_03859, PFICI_03909, PFICI_04990, PFICI_05308, PFICI_05977, PFICI_06367, PFICI_06434, PFICI_08199, PFICI_08867, PFICI_09134, PFICI_09155, PFICI_09245, PFICI_09762, PFICI_09798, PFICI_10182, PFICI_10536, PFICI_10980, PFICI_12677, PFICI_13098, PFICI_13861, PFICI_14249, PFICI_14292, PFICI_14326, PFICI_14492, PFICI_14512, PFICI_15207, PFICI_15295, PFICI_15300.
Cellulose => Cellodextrin. Cellulose + H2O <=> Cellulose + Cellodextrin (R11307, EC 3.2.1.4). Catalysed by endoglucanase: PFICI_01884, PFICI_04355, PFICI_07487, PFICI_10979, PFICI_11554, PFICI_11664, PFICI_11966; cellulase: PFICI_00003, PFICI_14494.
Cellodextrin => Cellobiose + D-Glucose. Cellodextrin + (n-2) H2O <=> (n-2) D-Glucose + Cellobiose (R02887, EC 3.2.1.21). Catalysed by beta-glucosidase: PFICI_14520; beta-glucosidase: PFICI_00082, PFICI_00752, PFICI_00779, PFICI_02681, PFICI_03070, PFICI_03341, PFICI_03389, PFICI_03859, PFICI_03909, PFICI_04990, PFICI_05308, PFICI_05977, PFICI_06367, PFICI_06434, PFICI_08199, PFICI_08867, PFICI_09134, PFICI_09155, PFICI_09245, PFICI_09762, PFICI_09798, PFICI_10182, PFICI_10536, PFICI_10980, PFICI_12677, PFICI_13098, PFICI_13861, PFICI_14249, PFICI_14292, PFICI_14326, PFICI_14492, PFICI_14512, PFICI_15207, PFICI_15295, PFICI_15300.
Cellodextrin <=> Cellobiose (R11308, EC 3.2.1.4, 3.2.1.91). Catalysed by endoglucanase: PFICI_01884, PFICI_04355, PFICI_07487, PFICI_10979, PFICI_11554, PFICI_11664, PFICI_11966; cellulose 1,4-beta-cellobiosidase: PFICI_00505, PFICI_03279, PFICI_10273, PFICI_13247; cellulase: PFICI_00003, PFICI_14494; cellulose 1,4-beta-cellobiosidase: PFICI_01472, PFICI_04518, PFICI_06427, PFICI_10731.
ADP-glucose => D-Glucose 1-phosphate. ADP-glucose + H2O <=> AMP + D-Glucose 1-phosphate (R00951, EC 3.6.1.21). Catalysed by ADP-sugar diphosphatase: PFICI_02325, PFICI_09735.
Starch => D-Glucose. Starch + H2O <=> D-Glucose + Starch (R01790, EC 3.2.1.3). Catalysed by glucoamylase: PFICI_04223, PFICI_12479, PFICI_14951.
Starch <=> Dextrin + Maltose (R02112, EC 3.2.1.1). Catalysed by alpha-amylase: PFICI_00528, PFICI_09116.
Maltose => D-Glucose. Maltose + H2O <=> 2 D-Glucose (R00028, EC 3.2.1.20). Catalysed by alpha-glucosidase: PFICI_00065, PFICI_06613, PFICI_07017, PFICI_11559.
Dextrin => D-Glucose. Dextrin + H2O <=> D-Glucose + Dextrin (R01791, EC 3.2.1.10, 3.2.1.3). Catalysed by glucoamylase: PFICI_04223, PFICI_12479, PFICI_14951; oligo-1,6-glucosidase: PFICI_12808.
Maltodextrin => Maltose. Maltodextrin + H2O <=> Maltose (R11262, EC 3.2.1.1). Catalysed by alpha-amylase: PFICI_00528, PFICI_09116.
Sucrose => D-Glucose + D-Fructose. Sucrose + H2O <=> D-Fructose + D-Glucose (R00801, EC 3.2.1.10, 3.2.1.20, 3.2.1.26). Catalysed by oligo-1,6-glucosidase: PFICI_12808; alpha-glucosidase: PFICI_00065, PFICI_06613, PFICI_07017, PFICI_11559; beta-fructofuranosidase: PFICI_01283, PFICI_02549, PFICI_02759, PFICI_09012.
D-Fructose => D-Fructose 6-phosphate. ATP + D-Fructose <=> ADP + D-Fructose 6-phosphate (R00760, EC 2.7.1.1). Catalysed by hexokinase: PFICI_01110, PFICI_09877, PFICI_14289.
Sucrose 6-phosphate => D-Fructose + D-Glucose 6-phosphate. Sucrose 6-phosphate + H2O <=> D-Fructose + D-Glucose 6-phosphate (R03921, EC 3.2.1.26). Catalysed by beta-fructofuranosidase: PFICI_01283, PFICI_02549, PFICI_02759, PFICI_09012.
Isomaltose => D-Glucose. Isomaltose + H2O <=> alpha-D-Glucose + D-Glucose (R01718, EC 3.2.1.10). Catalysed by oligo-1,6-glucosidase: PFICI_12808.
UDP-glucose => 1,3-beta-D-Glucan. UDP-glucose + 1,3-beta-D-Glucan <=> UDP + 1,3-beta-D-Glucan (R03118, EC 2.4.1.34). Catalysed by 1,3-beta-glucan synthase: PFICI_05905.
1,3-beta-D-Glucan => D-Glucose. 1,3-beta-D-Glucan + H2O <=> D-Glucose + 1,3-beta-D-Glucan (R00308, EC 3.2.1.39, 3.2.1.58). Catalysed by glucan endo-1,3-beta-D-glucosidase: PFICI_00715, PFICI_04585, PFICI_09350; glucan 1,3-beta-glucosidase: PFICI_03342, PFICI_10094, PFICI_10288, PFICI_11904.
beta-D-Glucoside => D-Glucose. beta-D-Glucoside + H2O <=> D-Glucose + ROH (R03527, EC 3.2.1.21). Catalysed by beta-glucosidase: PFICI_14520; beta-glucosidase: PFICI_00082, PFICI_00752, PFICI_00779, PFICI_02681, PFICI_03070, PFICI_03341, PFICI_03389, PFICI_03859, PFICI_03909, PFICI_04990, PFICI_05308, PFICI_05977, PFICI_06367, PFICI_06434, PFICI_08199, PFICI_08867, PFICI_09134, PFICI_09155, PFICI_09245, PFICI_09762, PFICI_09798, PFICI_10182, PFICI_10536, PFICI_10980, PFICI_12677, PFICI_13098, PFICI_13861, PFICI_14249, PFICI_14292, PFICI_14326, PFICI_14492, PFICI_14512, PFICI_15207, PFICI_15295, PFICI_15300.

Other genes on the map
PFICI_01030: hypothetical protein [K22337]

Modules complete in this genome
Glycogen degradation, glycogen => glucose-6P (M00855)
Glycogen biosynthesis, glucose-1P => glycogen/starch (M00854)
